Protein export - Ectopseudomonas alcaliphila
KEGG pathway pall03060
Organism: Ectopseudomonas alcaliphila (Prokaryotes > Bacteria > other Gammaproteobacteria > Ectopseudomonas)
Derived from the reference map by orthology, which does not show that the pathway is active here.
Class: Genetic Information Processing > Folding, sorting and degradation

Genes
  UYA_20700: preprotein translocase subunit SecY [K03076]
  UYA_20865: preprotein translocase subunit SecE [K03073]
  UYA_18820: preprotein translocase subunit SecG [K03075]
  UYA_18135: protein-export membrane protein SecD [K03072]
  UYA_18130: protein-export membrane protein SecF [K03074]
  UYA_18140: preprotein translocase subunit YajC [K03210]
  UYA_24530: membrane protein insertase YidC [K03217]
  UYA_04575: preprotein translocase subunit SecA [K03070; EC 7.4.2.8]
  UYA_22810: protein-export chaperone SecB [K03071]
  UYA_17865: signal recognition particle protein [K03106; EC 3.6.5.4]
  ffs (UYA_10430): signal recognition particle sRNA small type [K01983]
  UYA_22240: signal recognition particle-docking protein FtsY [K03110]
  UYA_22560: arsenical pump-driving ATPase [K01551; EC 7.3.2.7, 7.3.-.-]
  UYA_02370: preprotein translocase subunit TatA [K03116]
  UYA_02365: Sec-independent protein translocase TatB [K03117]
  UYA_02360: twin arginine-targeting protein translocase TatC [K03118]
  UYA_07710: signal peptidase I [K03100; EC 3.4.21.89]
  UYA_04690: signal peptidase II [K03101; EC 3.4.23.36]
  UYA_21535: signal peptidase II [K03101; EC 3.4.23.36]
